One subsystem of EMBL GEMs Mediterranea massiliensis Marseille P2645, a genome-scale metabolic model of Mediterranea massiliensis Marseille P2645: 58 reactions and 35 genes.
The model file names no subsystems; reactions are grouped by the subsystem or pathway that their identifiers have in BiGG, VMH, KEGG or MetaCyc, so a group may be only a fragment of its pathway.

- Adenosine [extracellular space] + H+ [extracellular space] → Adenosine [cytosol] + H+ [cytosol]. Adenosine transport in via proton symport, encoded by BQ7483_RS06345 [WP_072545269_1].
- L-Arabinose [extracellular space] + H+ [extracellular space] ⇌ L-Arabinose [cytosol] + H+ [cytosol]. L-arabinose transport via proton symport, no gene assigned.
- L-Asparagine [extracellular space] + H+ [extracellular space] ⇌ L-Asparagine [cytosol] + H+ [cytosol]. L asparagine reversible transport via proton symport, encoded by BQ7483_RS03265 [WP_072544794_1].
- L-Aspartate [extracellular space] + H+ [extracellular space] ⇌ L-Aspartate [cytosol] + H+ [cytosol]. L aspartate reversible transport via proton symport, encoded by BQ7483_RS03265 [WP_072544794_1].
- ATP [cytosol] + Calcium [cytosol] + H2O [cytosol] → ADP [cytosol] + H+ [cytosol] + Phosphate [cytosol] + Calcium [extracellular space]. Calcium efflux  via ABC system (EC 3.6.3, 3.6.3.8), encoded by BQ7483_RS14125 [WP_072546329_1].
- ATP [cytosol] + Cadmium [cytosol] + H2O [cytosol] → ADP [cytosol] + H+ [cytosol] + Phosphate [cytosol] + Cadmium [extracellular space]. Cadmium transport out via ABC system (EC 3.6.3.46), encoded by BQ7483_RS01785 [WP_072544624_1].
- ATP [cytosol] + H2O [cytosol] + Cellulose (n=6 repeating units) [extracellular space] → ADP [cytosol] + H+ [cytosol] + Phosphate [cytosol] + Cellulose (n=6 repeating units) [cytosol]. Oligo-cellulose (6) transport via ABC system, no gene assigned.
- ATP [cytosol] + H2O [cytosol] + Choline sulfate [extracellular space] → ADP [cytosol] + H+ [cytosol] + Phosphate [cytosol] + Choline sulfate [cytosol]. Choline sulfate transport in via ABC system, no gene assigned.
- Co2+ [cytosol] ⇌ Co2+ [extracellular space]. Cobalt (Co+2) transport via diffusion (extracellular to cytoplasm), encoded by corA [WP_022021049_1].
- ATP [cytosol] + Cu2+ [cytosol] + H2O [cytosol] → ADP [cytosol] + H+ [cytosol] + Phosphate [cytosol] + Cu2+ [extracellular space]. Copper export via ATPase (EC 3.6.3.4), encoded by BQ7483_RS04180 [WP_072544889_1].
- Cytidine [extracellular space] + H+ [extracellular space] → Cytidine [cytosol] + H+ [cytosol]. Cytidine transport in via proton symport, encoded by BQ7483_RS06345 [WP_072545269_1].
- D-Alanine [extracellular space] + H+ [extracellular space] ⇌ D-Alanine [cytosol] + H+ [cytosol]. D-alanine transport via proton symport, encoded by BQ7483_RS01350 [WP_072544571_1].
- Dodecanoate (n-C12:0) [periplasm] + H+ [periplasm] → Dodecanoate (n-C12:0) [cytosol] + H+ [cytosol]. Dodecanoate transport via proton symport, no gene assigned.
- ATP [cytosol] + H2O [cytosol] + Cys-Gly [extracellular space] → ADP [cytosol] + Cys-Gly [cytosol] + H+ [cytosol] + Phosphate [cytosol]. Dipeptide transport via ABC system  cgly, no gene assigned.
- H+ [extracellular space] + D-Serine [extracellular space] ⇌ H+ [cytosol] + D-Serine [cytosol]. D-serine transport via proton symport, no gene assigned.
- ATP [cytosol] + H2O [cytosol] + Fe2+ [extracellular space] → ADP [cytosol] + Fe2+ [cytosol] + H+ [cytosol] + Phosphate [cytosol]. Iron (II) transport via ABC system, encoded by feoB [WP_072545398_1] or era [WP_072546212_1].
- ATP [cytosol] + H2O [cytosol] + 2 Citrate [extracellular space] + Fe3+ [extracellular space] → ADP [cytosol] + 2 Citrate [cytosol] + Fe3+ [cytosol] + H+ [cytosol] + Phosphate [cytosol]. Iron  III  dicitrate transport via ABC system, encoded by WP_083535644.1.
- D-Galactose [extracellular space] + H+ [extracellular space] → D-Galactose [cytosol] + H+ [cytosol]. D galactose transport in via proton symport, encoded by gluP [WP_022021644_1].
- Phosphoenolpyruvate [cytosol] + Galactitol [extracellular space] → Galactitol 1-phosphate [cytosol] + Pyruvate [cytosol]. Galactitol transport via PEP:Pyr PTS, no gene assigned.
- D-Galacturonate [extracellular space] + H+ [extracellular space] ⇌ D-Galacturonate [cytosol] + H+ [cytosol]. D-galacturonate transport via proton symport, reversible, encoded by BQ7483_RS12035 [WP_072546042_1].
- D-Gluconate [extracellular space] + H+ [extracellular space] ⇌ D-Gluconate [cytosol] + H+ [cytosol]. D-gluconate transport via proton symport, reversible, no gene assigned.
- D-Glucuronate [extracellular space] + H+ [extracellular space] ⇌ D-Glucuronate [cytosol] + H+ [cytosol]. D-glucuronate transport via proton symport, reversible, encoded by BQ7483_RS12035 [WP_072546042_1].
- ATP [cytosol] + H2O [cytosol] + Beta-1,3/1,4-glucan (Barley, n=6, Glc beta1->3,4 Glc) [extracellular space] → ADP [cytosol] + H+ [cytosol] + Phosphate [cytosol] + Beta-1,3/1,4-glucan (Barley, n=6, Glc beta1->3,4 Glc) [cytosol]. Glucan transport via ATP transporter, no gene assigned.
- ATP [cytosol] + H2O [cytosol] + Beta-1,3/1,4-glucan (Barley, n=4, Glc beta1->3,4 Glc) [extracellular space] → ADP [cytosol] + H+ [cytosol] + Phosphate [cytosol] + Beta-1,3/1,4-glucan (Barley, n=4, Glc beta1->3,4 Glc) [cytosol]. Glucan transport via ATP transporter, no gene assigned.
- Glycogen [extracellular space] → Glycogen [cytosol]. Glycogen transport in, no gene assigned.
- H+ [periplasm] + Hexadecanoate (n-C16:0) [periplasm] → H+ [cytosol] + Hexadecanoate (n-C16:0) [cytosol]. Hexadecanoate transport via proton symport, encoded by BQ7483_RS13870 [WP_072546310_1].
- H+ [extracellular space] + Inosine [extracellular space] → H+ [cytosol] + Inosine [cytosol]. Inosine transport in via proton symport, encoded by BQ7483_RS06345 [WP_072545269_1].
- H+ [extracellular space] + Myo-Inositol [extracellular space] ⇌ H+ [cytosol] + Myo-Inositol [cytosol]. Inositol transport in via proton symport, no gene assigned.
- Potassium [extracellular space] → Potassium [cytosol]. Potassium transport via uniport (facilitated diffusion), encoded by BQ7483_RS10060 [WP_022020672_1].
- L-Leucine [periplasm] + Sodium [periplasm] ⇌ L-Leucine [cytosol] + Sodium [cytosol]. L-leucine transport in via sodium symport, no gene assigned.
- ATP [cytosol] + H2O [cytosol] + Laminaribiose [extracellular space] → ADP [cytosol] + H+ [cytosol] + Phosphate [cytosol] + Laminaribiose [cytosol]. Laminoribiose transport via ABC-transporter, no gene assigned.
- L-Lactate [cytosol] + Sodium [cytosol] + 2 H+ [extracellular space] + L-Malate [extracellular space] → 2 H+ [cytosol] + L-Malate [cytosol] + L-Lactate [extracellular space] + Sodium [extracellular space]. Malate HNa lactate antiporter, encoded by BQ7483_RS07565 [WP_072545406_1].
- H+ [extracellular space] + L-Malate [extracellular space] ⇌ H+ [cytosol] + L-Malate [cytosol]. L malate reversible transport via proton symport, encoded by BQ7483_RS03265 [WP_072544794_1].
- ATP [cytosol] + H2O [cytosol] + Maltotriose [extracellular space] → ADP [cytosol] + H+ [cytosol] + Maltotriose [cytosol] + Phosphate [cytosol]. Maltotriose transport via ABC system (EC 3.6.3), no gene assigned.
- ATP [cytosol] + H2O [cytosol] + Mannotetraose [extracellular space] → ADP [cytosol] + H+ [cytosol] + Phosphate [cytosol] + Mannotetraose [cytosol]. Mannotetraose transport via ABC transporter, no gene assigned.
- ATP [cytosol] + H2O [cytosol] + Magnesium [extracellular space] → ADP [cytosol] + H+ [cytosol] + Magnesium [cytosol] + Phosphate [cytosol]. Magnesium transport via ABC system (EC 3.6.3.2), encoded by BQ7483_RS16415 [WP_072546624_1].
- Magnesium [extracellular space] → Magnesium [cytosol]. Magnesium transport in/out via permease (no H+), encoded by corA [WP_022021049_1] or mgtE [WP_072544509_1].
- ATP [cytosol] + H2O [cytosol] + Mn2+ [extracellular space] → ADP [cytosol] + H+ [cytosol] + Mn2+ [cytosol] + Phosphate [cytosol]. Manganese transport via ABC system (EC 3.6.3.35), encoded by BQ7483_RS04100 [WP_072544882_1] and BQ7483_RS15155 [WP_072546463_1] and BQ7483_RS15150 [WP_083535760_1].
- H+ [extracellular space] + Mn2+ [extracellular space] → H+ [cytosol] + Mn2+ [cytosol]. Manganese transport in via proton symport, encoded by BQ7483_RS05615 [WP_022020120_1].
- H+ [periplasm] + Ammonium [periplasm] → H+ [cytosol] + Ammonium [cytosol]. Ammonia ireversible transport (periplasm), encoded by WP_022020931.1.
- ATP [cytosol] + H2O [cytosol] + Nickel [extracellular space] → ADP [cytosol] + H+ [cytosol] + Nickel [cytosol] + Phosphate [cytosol]. Nickel transport via ABC system (EC 3.6.3.24), no gene assigned.
- H+ [periplasm] + Octadecanoate (n-C18:0) [periplasm] → H+ [cytosol] + Octadecanoate (n-C18:0) [cytosol]. Octadecanoate transport via proton symport, no gene assigned.
- H+ [periplasm] + Octadecenoate (n-C18:1) [periplasm] → H+ [cytosol] + Octadecenoate (n-C18:1) [cytosol]. Octadecenoate transport via proton symport, no gene assigned.
- ATP [cytosol] + H2O [cytosol] + Phosphate [extracellular space] → ADP [cytosol] + H+ [cytosol] + 2 Phosphate [cytosol]. Phosphate transport via ABC system (EC 3.6.3.27), encoded by pstB [WP_022019965_1] or (pstC [WP_021846519_1] and pstA [WP_021846520_1] and pstB [WP_022019965_1] and WP_072545469.1).
- 3 Sodium [extracellular space] + Phosphate [extracellular space] → 3 Sodium [cytosol] + Phosphate [cytosol]. Phosphate transport in/out via three Na+ symporter, encoded by BQ7483_RS14135 [WP_022020263_1].
- H+ [extracellular space] + O-Phospho-L-serine [extracellular space] ⇌ H+ [cytosol] + O-Phospho-L-serine [cytosol]. O Phospho L serine transport in via proton symport, no gene assigned.
- H+ [extracellular space] + Raffinose [extracellular space] → H+ [cytosol] + Raffinose [cytosol]. Raffinose transport in via proton symport, no gene assigned.
- 3 H+ [cytosol] + NAD+ [cytosol] + Ferredoxin (reduced form 4:2) [cytosol] → NADH [cytosol] + 2 H+ [extracellular space] + Ferredoxin (oxidized form 4:2) [cytosol]. Ferredoxin:NAD oxidoreductase ( 2 protons traslocation), encoded by rsxA [WP_022020528_1] and rsxE [WP_072545613_1] and BQ7483_RS08705 [WP_072545614_1] and BQ7483_RS08710 [WP_072545615_1] and rsxC [WP_072545616_1] and BQ7483_RS08720 [WP_072545617_1].
- H+ [extracellular space] + Sulfate [extracellular space] → H+ [cytosol] + Sulfate [cytosol]. Sulfate transport in via proton symport, encoded by BQ7483_RS14765 [WP_072546412_1].
- H+ [extracellular space] + Thymidine [extracellular space] → H+ [cytosol] + Thymidine [cytosol]. Thymidine transport in via proton symport, encoded by BQ7483_RS06345 [WP_072545269_1].
- H+ [extracellular space] + Thymine [extracellular space] ⇌ H+ [cytosol] + Thymine [cytosol]. Thymine transport inout via proton symport, no gene assigned.
- ATP [cytosol] + H2O [cytosol] + Trehalose [extracellular space] → ADP [cytosol] + H+ [cytosol] + Phosphate [cytosol] + Trehalose [cytosol]. Trehalose  transport via ABC system, no gene assigned.
- H+ [extracellular space] + Urate [extracellular space] ⇌ H+ [cytosol] + Urate [cytosol]. Urate permease, no gene assigned.
- H+ [extracellular space] + Xanthine [extracellular space] → H+ [cytosol] + Xanthine [cytosol]. Xanthine transport in via proton symport, encoded by BQ7483_RS06075 [WP_072545232_1].
- ATP [cytosol] + H2O [cytosol] + Xylotriose [extracellular space] → ADP [cytosol] + H+ [cytosol] + Phosphate [cytosol] + Xylotriose [cytosol]. Xylotriose ABC transport, no gene assigned.
- ATP [cytosol] + H2O [cytosol] + Xylan (4 backbone units, 1 glcur side chain) [extracellular space] → ADP [cytosol] + H+ [cytosol] + Phosphate [cytosol] + Xylan (4 backbone units, 1 glcur side chain) [cytosol]. Oligo-xylan ABC transport, no gene assigned.
- ATP [cytosol] + H2O [cytosol] + Xylobiose [extracellular space] → ADP [cytosol] + H+ [cytosol] + Phosphate [cytosol] + Xylobiose [cytosol]. Xylobiose ABC transport, no gene assigned.
- ATP [cytosol] + H2O [cytosol] + Zinc [extracellular space] → ADP [cytosol] + H+ [cytosol] + Phosphate [cytosol] + Zinc [cytosol]. Zinc transport via ABC system (EC 3.6.3.5), encoded by BQ7483_RS04100 [WP_072544882_1] and BQ7483_RS15155 [WP_072546463_1] and BQ7483_RS15150 [WP_083535760_1].

Subsystem: Transport